Proline biosynthesis in [Leptolyngbya] sp. PCC 7376

Genome GCF_000316605.1 (Cyanobacteriota); 3 of 4 orthologous groups present.

- ProB, Glutamate 5-kinase (COG0263; EC 2.7.2.11): LEPTO7376_RS15080 (WP_015135027.1, 377 aa)
  L-glutamate + ATP = L-glutamyl 5-phosphate + ADP
- ProA, Gamma-glutamyl phosphate reductase (COG0014; EC 1.2.1.41): LEPTO7376_RS13160 (WP_015134665.1, 432 aa), LEPTO7376_RS21230 (WP_015136074.1, 425 aa)
  L-glutamate 5-semialdehyde + phosphate + NADP(+) = L-glutamyl 5-phosphate + NADPH + H(+)
- ProC, Pyrroline-5-carboxylate reductase (COG0345; EC 1.5.1.2): LEPTO7376_RS10560 (WP_015134167.1, 269 aa)
  (1) L-proline + NAD(+) = (S)-1-pyrroline-5-carboxylate + NADH + 2 H(+). (2) L-proline + NADP(+) = (S)-1-pyrroline-5-carboxylate + NADPH + 2 H(+)
Not found in this genome: OCDMu (COG2423)
